Organism: Alicyclobacillus tolerans. Proteins placed by automatic annotation (unreviewed entries).

Sub-pathway: iminoaspartate from L-aspartate (oxidase route)
Step 1 of 1: L-aspartate oxidase (EC 1.4.3.16). Genes: SAMN05443507_1148 (A0A1M6SK87)
  L-aspartate + O2 = iminosuccinate + H2O2 [RHEA:25876]

Sub-pathway: nicotinate D-ribonucleotide from nicotinate
Step 1 of 1: nicotinate phosphoribosyltransferase (EC 6.3.4.21). Genes: SAMN05443507_102114 (A0A1M6L6F4)
  5-phospho-alpha-D-ribose 1-diphosphate + nicotinate + ATP + H2O = nicotinate beta-D-ribonucleotide + ADP + phosphate + diphosphate [RHEA:36163]

Sub-pathway: quinolinate from L-kynurenine
Step 2 of 3: kynureninase (EC 3.7.1.3). Genes: kynU (SAMN05443507_11067, A0A1M6QPR6)
  3-hydroxy-L-kynurenine + H2O = 3-hydroxyanthranilate + L-alanine + H(+) [RHEA:25143]
  L-kynurenine + H2O = anthranilate + L-alanine + H(+) [RHEA:16813]

Sub-pathway: quinolinate from iminoaspartate
Step 1 of 1: quinolinate synthase (EC 2.5.1.72). Genes: nadA (SAMN05443507_11410, A0A1M6SKL4)
  iminosuccinate + dihydroxyacetone phosphate = quinolinate + phosphate + 2 H2O + H(+) [RHEA:25888]

Sub-pathway: nicotinate D-ribonucleotide from quinolinate
Step 1 of 1: nicotinate-nucleotide diphosphorylase (carboxylating) (EC 2.4.2.19). Genes: SAMN05443507_1149 (A0A1M6SK93)
  nicotinate beta-D-ribonucleotide + CO2 + diphosphate = quinolinate + 5-phospho-alpha-D-ribose 1-diphosphate + 2 H(+) [RHEA:12733]

Sub-pathway: deamido-NAD(+) from nicotinate D-ribonucleotide
Step 1 of 1: nicotinate-nucleotide adenylyltransferase (EC 2.7.7.18). Genes: nadD (SAMN05443507_101103, A0A1M6JZH5)
  nicotinate beta-D-ribonucleotide + ATP + H(+) = deamido-NAD(+) + diphosphate [RHEA:22860]

Sub-pathway: NAD(+) from deamido-NAD(+) (ammonia route)
Step 1 of 1: NAD(+) synthase (EC 6.3.1.5). Genes: nadE (SAMN05443507_101202, A0A1M6KBK8)
  deamido-NAD(+) + NH4(+) + ATP = AMP + diphosphate + NAD(+) + H(+) [RHEA:21188]

Pathway: NAD(+) biosynthesis (cofactor biosynthesis) in Alicyclobacillus tolerans.
